One subsystem of EMBL GEMs Massilia niastensis DSM 21313, a genome-scale metabolic model of Massilia niastensis DSM 21313: 7 reactions and 6 genes.
The model file names no subsystems; reactions are grouped by the subsystem or pathway that their identifiers have in BiGG, VMH, KEGG or MetaCyc, so a group may be only a fragment of its pathway.

- 3-(4-Hydroxyphenyl)pyruvate + O2 -> CO2 + Homogentisate in the cytosol. 4 Hydroxyphenylpyruvateoxygen oxidoreductase (EC 1.13.11.27), encoded by WP_026354490.1.
- O2 + Homogentisate -> H+ + 4 Maleylacetoacetate in the cytosol. Homogentisateoxygen 1 2 oxidoreductase  decyclizing (EC 1.13.11.5), encoded by WP_020653418.1.
- 4 Maleylacetoacetate -> 4 Fumarylacetoacetate in the cytosol. Maleylacetoacetate isomerase (EC 5.2.1.2), encoded by WP_020652964.1.
- H2O + 4 Fumarylacetoacetate -> Acetoacetate + Fumarate + H+ in the cytosol. Fumarylacetoacetase (EC 3.7.1.2), encoded by WP_020656746.1.
- H2O + NAD+ + 2-Hydroxy-5-carboxymethylmuconate-Semialdehyde -> 2 H+ + NADH + 5-Carboxymethyl-2-hydroxymuconate in the cytosol. 4 carboxy 2 hydroxymuconate 6 semialdehyde dehydrogenase (EC 1.2.1.60), no gene assigned.
- 2-Hydroxyhepta-2-4-dienedioate <-> 2-Oxohept-3-ene-1,7-dioate in the cytosol. 2-hydroxyhepta-2,4-diene-1,7-dioate isomerase, encoded by WP_020654219.1 or WP_020654726.1.
- H2O + 2-Oxohept-3-ene-1,7-dioate -> 2,4-Dihydroxyhept-2-enedioate in the cytosol. 2-oxo-hept-3-ene-1,7-dioate hydratase (EC 4.2.1.-), no gene assigned.

Subsystem: Tyrosine metabolism